LPS core biosynthesis in Pseudomonas berkeleyensis

Class: Bacterial outer membrane biogenesis. Proteins placed by automatic annotation (unreviewed entries).

Member: D-glycero-beta-D-manno-heptose-7-phosphate kinase (EC 2.7.1.167); D-glycero-beta-D-manno-heptose 1-phosphate adenylyltransferase (EC 2.7.7.70). Genes: hldE (HS968_03390, A0A7G5DQU9)
  D-glycero-beta-D-manno-heptose 7-phosphate + ATP = D-glycero-beta-D-manno-heptose 1,7-bisphosphate + ADP + H(+) [RHEA:27473]
  D-glycero-beta-D-manno-heptose 1-phosphate + ATP + H(+) = ADP-D-glycero-beta-D-manno-heptose + diphosphate [RHEA:27465]
Member: lipid IVA 3-deoxy-D-manno-octulosonic acid transferase (EC 2.4.99.12). Genes: waaA (HS968_03480, A0A7G5DQW7)
  lipid IVA (E. coli) + CMP-3-deoxy-beta-D-manno-octulosonate = alpha-Kdo-(2->6)-lipid IVA (E. coli) + CMP + H(+) [RHEA:28066]
Other members. Genes: rfaP (HS968_03315, A0A7G5DQT6)
